Mycolicibacterium sp. 46.1-1 (Dengtongchu/Genome-metabolic-model): Membrane Lipid Metabolism
Organism: Mycolicibacterium sp.
44 reactions and 28 genes.
The model file names no subsystems; reactions are grouped by the subsystem or pathway that their identifiers have in BiGG, VMH, KEGG or MetaCyc, so a group may be only a fragment of its pathway.

reaction | equation | compartment | EC | gene rule | PMID
ACOAD2f: Acyl-CoA dehydrogenase (hexanoyl-CoA) | FAD + Hexanoyl-CoA (n-C6:0CoA) <=> FADH2 + Trans-Hex-2-enoyl-CoA | cytosol | 1.3.99.3 | NODE_17_length_120780_cov_63_441577_83 or NODE_19_length_117338_cov_49_633373_27 or NODE_3_length_455574_cov_64_963465_336 or NODE_3_length_455574_cov_64_963465_351 or NODE_50_length_19191_cov_46_471506_10 or NODE_5_length_384116_cov_53_306929_166 | -
ECOAH2: 3-hydroxyacyl-CoA dehydratase (3-hydroxyhexanoyl-CoA) | (S)-3-Hydroxyhexanoyl-CoA <=> H2O + Trans-Hex-2-enoyl-CoA | cytosol | 4.2.1.17, 4.2.1.74 | NODE_11_length_171757_cov_43_788754_12 or NODE_22_length_89610_cov_48_422786_11 or NODE_26_length_80000_cov_48_338644_41 or NODE_50_length_19191_cov_46_471506_4 | -
ACOAD3f: Acyl-CoA dehydrogenase (octanoyl-CoA) | FAD + Octanoyl-CoA (n-C8:0CoA) <=> FADH2 + Trans-Oct-2-enoyl-CoA | cytosol | 1.3.3.6, 1.3.8.7, 1.3.8.8, 1.3.99.-, 1.3.99.3 | NODE_17_length_120780_cov_63_441577_83 or NODE_19_length_117338_cov_49_633373_27 or NODE_3_length_455574_cov_64_963465_351 or NODE_50_length_19191_cov_46_471506_10 or NODE_5_length_384116_cov_53_306929_166 | -
ECOAH3: 3-hydroxyacyl-CoA dehydratase (3-hydroxyoctanoyl-CoA) | (S)-3-Hydroxyoctanoyl-CoA <=> H2O + Trans-Oct-2-enoyl-CoA | cytosol | 4.2.1.17, 4.2.1.74 | NODE_11_length_171757_cov_43_788754_12 or NODE_22_length_89610_cov_48_422786_11 or NODE_26_length_80000_cov_48_338644_41 or NODE_50_length_19191_cov_46_471506_4 | -
ACOAD4f: Acyl-CoA dehydrogenase (decanoyl-CoA) | Decanoyl-CoA (n-C10:0CoA) + FAD <=> Trans-Dec-2-enoyl-CoA + FADH2 | cytosol | 1.3.99.3 | NODE_17_length_120780_cov_63_441577_83 or NODE_19_length_117338_cov_49_633373_27 or NODE_31_length_54277_cov_54_714349_20 or NODE_3_length_455574_cov_64_963465_351 or NODE_50_length_19191_cov_46_471506_10 or NODE_5_length_384116_cov_53_306929_166 | -
ECOAH4: 3-hydroxyacyl-CoA dehydratase (3-hydroxydecanoyl-CoA) | (S)-3-Hydroxydecanoyl-CoA <=> Trans-Dec-2-enoyl-CoA + H2O | cytosol | 4.2.1.17, 4.2.1.74 | NODE_11_length_171757_cov_43_788754_12 or NODE_22_length_89610_cov_48_422786_11 or NODE_26_length_80000_cov_48_338644_41 or NODE_50_length_19191_cov_46_471506_4 | -
ACOAD5f: Acyl-CoA dehydrogenase (dodecanoyl-CoA) | Dodecanoyl-CoA (n-C12:0CoA) + FAD <=> Trans-Dodec-2-enoyl-CoA + FADH2 | cytosol | 1.3.3.6, 1.3.8.7, 1.3.8.8, 1.3.99.-, 1.3.99.3 | NODE_17_length_120780_cov_63_441577_83 or NODE_19_length_117338_cov_49_633373_27 or NODE_31_length_54277_cov_54_714349_20 or NODE_3_length_455574_cov_64_963465_351 or NODE_50_length_19191_cov_46_471506_10 or NODE_5_length_384116_cov_53_306929_166 | -
ECOAH5: 3-hydroxyacyl-CoA dehydratase (3-hydroxydodecanoyl-CoA) | (S)-3-Hydroxydodecanoyl-CoA <=> Trans-Dodec-2-enoyl-CoA + H2O | cytosol | 4.2.1.17, 4.2.1.74 | NODE_11_length_171757_cov_43_788754_12 or NODE_22_length_89610_cov_48_422786_11 or NODE_26_length_80000_cov_48_338644_41 or NODE_50_length_19191_cov_46_471506_4 | -
ACOAD6f: Acyl-CoA dehydrogenase (tetradecanoyl-CoA) | FAD + Tetradecanoyl-CoA (n-C14:0CoA) <=> FADH2 + Trans-Tetradec-2-enoyl-CoA | cytosol | 1.3.3.6, 1.3.8.7, 1.3.8.8, 1.3.8.9, 1.3.99.-, 1.3.99.3 | NODE_17_length_120780_cov_63_441577_83 or NODE_19_length_117338_cov_49_633373_27 or NODE_31_length_54277_cov_54_714349_20 or NODE_3_length_455574_cov_64_963465_351 or NODE_50_length_19191_cov_46_471506_10 or NODE_5_length_384116_cov_53_306929_166 | -
CTECOAI6: 3-cis-2-trans-enoyl-CoA isomerase | Tetradecenoyl-CoA (n-C14:1CoA) <=> Trans-Tetradec-2-enoyl-CoA | cytosol | 5.3.3.8 | NODE_11_length_171757_cov_43_788754_12 or NODE_22_length_89610_cov_48_422786_11 or NODE_26_length_80000_cov_48_338644_41 or NODE_50_length_19191_cov_46_471506_4 | -
ECOAH6: 3-hydroxyacyl-CoA dehydratase (3-hydroxytetradecanoyl-CoA) | (S)-3-Hydroxytetradecanoyl-CoA <=> H2O + Trans-Tetradec-2-enoyl-CoA | cytosol | 4.2.1.17, 4.2.1.74 | NODE_11_length_171757_cov_43_788754_12 or NODE_22_length_89610_cov_48_422786_11 or NODE_26_length_80000_cov_48_338644_41 or NODE_50_length_19191_cov_46_471506_4 | -
ACOAD8f: Acyl-CoA dehydrogenase (octadecanoyl-CoA) | FAD + Stearoyl-CoA (n-C18:0CoA) <=> FADH2 + Trans-Octadec-2-enoyl-CoA | cytosol | - | NODE_17_length_120780_cov_63_441577_83 or NODE_19_length_117338_cov_49_633373_27 or NODE_3_length_455574_cov_64_963465_351 or NODE_50_length_19191_cov_46_471506_10 or NODE_5_length_384116_cov_53_306929_166 | -
CTECOAI8: 3-cis-2-trans-enoyl-CoA isomerase | Octadecenoyl-CoA (n-C18:1CoA) <=> Trans-Octadec-2-enoyl-CoA | cytosol | 5.3.3.8 | NODE_11_length_171757_cov_43_788754_12 or NODE_22_length_89610_cov_48_422786_11 or NODE_26_length_80000_cov_48_338644_41 or NODE_50_length_19191_cov_46_471506_4 | -
ECOAH8: 3-hydroxyacyl-CoA dehydratase (3-hydroxyoctadecanoyl-CoA) | (S)-3-Hydroxyoctadecanoyl-CoA <=> H2O + Trans-Octadec-2-enoyl-CoA | cytosol | 4.2.1.134, 4.2.1.17 | NODE_11_length_171757_cov_43_788754_12 or NODE_22_length_89610_cov_48_422786_11 or NODE_26_length_80000_cov_48_338644_41 or NODE_50_length_19191_cov_46_471506_4 | -
CTECOAI7: 3-cis-2-trans-enoyl-CoA isomerase | Hexadecenoyl-CoA (n-C16:1CoA) <=> Trans-Hexadec-2-enoyl-CoA | cytosol | 5.3.3.8 | NODE_11_length_171757_cov_43_788754_12 or NODE_22_length_89610_cov_48_422786_11 or NODE_26_length_80000_cov_48_338644_41 or NODE_50_length_19191_cov_46_471506_4 | -
ACOAD7f: Acyl-CoA dehydrogenase (hexadecanoyl-CoA) | FAD + Palmitoyl-CoA (n-C16:0CoA) <=> FADH2 + Trans-Hexadec-2-enoyl-CoA | cytosol | 1.3.3.6, 1.3.8.7, 1.3.8.8, 1.3.8.9, 1.3.99.-, 1.3.99.3 | NODE_17_length_120780_cov_63_441577_83 or NODE_19_length_117338_cov_49_633373_27 or NODE_3_length_455574_cov_64_963465_351 or NODE_50_length_19191_cov_46_471506_10 or NODE_5_length_384116_cov_53_306929_166 | -
ECOAH7: 3-hydroxyacyl-CoA dehydratase (3-hydroxyhexadecanoyl-CoA) | (S)-3-Hydroxyhexadecanoyl-CoA <=> H2O + Trans-Hexadec-2-enoyl-CoA | cytosol | 4.2.1.17, 4.2.1.74 | NODE_11_length_171757_cov_43_788754_12 or NODE_22_length_89610_cov_48_422786_11 or NODE_26_length_80000_cov_48_338644_41 or NODE_50_length_19191_cov_46_471506_4 | -
HACD2i: 3-hydroxyacyl-CoA dehydrogenase (3-oxohexanoyl-CoA) | (S)-3-Hydroxyhexanoyl-CoA + NAD+ => 3-Oxohexanoyl-CoA + H+ + NADH | cytosol | 1.1.1.211, 1.1.1.35 | NODE_3_length_455574_cov_64_963465_380 | -
ACACT2r: Acetyl-CoA C-acyltransferase (butanoyl-CoA) (r) | Acetyl-CoA + Butanoyl-CoA <=> 3-Oxohexanoyl-CoA + CoA | cytosol | 2.3.1.16, 2.3.1.9 | NODE_19_length_117338_cov_49_633373_29 or NODE_31_length_54277_cov_54_714349_23 | -
HACD3i: 3-hydroxyacyl-CoA dehydrogenase (3-oxooctanoyl-CoA) | (S)-3-Hydroxyoctanoyl-CoA + NAD+ => 3-Oxooctanoyl-CoA + H+ + NADH | cytosol | 1.1.1.211, 1.1.1.35 | NODE_3_length_455574_cov_64_963465_380 | -
ACACT3r: Acetyl-CoA C-acyltransferase (hexanoyl-CoA) (r) | Acetyl-CoA + Hexanoyl-CoA (n-C6:0CoA) <=> 3-Oxooctanoyl-CoA + CoA | cytosol | 2.3.1.9 | NODE_19_length_117338_cov_49_633373_29 or NODE_31_length_54277_cov_54_714349_23 | -
HACD4i: 3-hydroxyacyl-CoA dehydrogenase (3-oxodecanoyl-CoA) | (S)-3-Hydroxydecanoyl-CoA + NAD+ => 3-Oxodecanoyl-CoA + H+ + NADH | cytosol | 1.1.1.211, 1.1.1.35 | NODE_3_length_455574_cov_64_963465_380 | -
ACACT4r: Acetyl-CoA C-acyltransferase (octanoyl-CoA) (r) | Acetyl-CoA + Octanoyl-CoA (n-C8:0CoA) <=> 3-Oxodecanoyl-CoA + CoA | cytosol | 2.3.1.16, 2.3.1.9 | NODE_19_length_117338_cov_49_633373_29 or NODE_31_length_54277_cov_54_714349_23 | -
HACD5i: 3-hydroxyacyl-CoA dehydrogenase (3-oxododecanoyl-CoA) | (S)-3-Hydroxydodecanoyl-CoA + NAD+ => 3-Oxododecanoyl-CoA + H+ + NADH | cytosol | 1.1.1.211, 1.1.1.35 | NODE_3_length_455574_cov_64_963465_380 | -
ACACT5r: Acetyl-CoA C-acyltransferase (decanoyl-CoA) (r) | Acetyl-CoA + Decanoyl-CoA (n-C10:0CoA) <=> 3-Oxododecanoyl-CoA + CoA | cytosol | 2.3.1.9 | NODE_19_length_117338_cov_49_633373_29 or NODE_31_length_54277_cov_54_714349_23 | -
HACD6i: 3-hydroxyacyl-CoA dehydrogenase (3-oxotetradecanoyl-CoA) | (S)-3-Hydroxytetradecanoyl-CoA + NAD+ => 3-Oxotetradecanoyl-CoA + H+ + NADH | cytosol | 1.1.1.211, 1.1.1.35 | NODE_3_length_455574_cov_64_963465_380 | -
ACACT6r: Acetyl-CoA C-acyltransferase (dodecanoyl-CoA) (r) | Acetyl-CoA + Dodecanoyl-CoA (n-C12:0CoA) <=> 3-Oxotetradecanoyl-CoA + CoA | cytosol | 2.3.1.16, 2.3.1.9 | NODE_19_length_117338_cov_49_633373_29 or NODE_31_length_54277_cov_54_714349_23 | -
HACD7i: 3-hydroxyacyl-CoA dehydrogenase (3-oxohexadecanoyl-CoA) | (S)-3-Hydroxyhexadecanoyl-CoA + NAD+ => 3-Oxohexadecanoyl-CoA + H+ + NADH | cytosol | 1.1.1.211, 1.1.1.35 | NODE_3_length_455574_cov_64_963465_380 | -
ACACT7r: Acetyl-CoA C-acyltransferase (tetradecanoyl-CoA) (r) | Acetyl-CoA + Tetradecanoyl-CoA (n-C14:0CoA) <=> 3-Oxohexadecanoyl-CoA + CoA | cytosol | 2.3.1.155, 2.3.1.16, 2.3.1.9 | NODE_19_length_117338_cov_49_633373_29 or NODE_31_length_54277_cov_54_714349_23 | -
ACACT1r: Acetyl-CoA C-acetyltransferase | 2 Acetyl-CoA <=> Acetoacetyl-CoA + CoA | cytosol | 2.3.1.9 | NODE_19_length_117338_cov_49_633373_29 or NODE_1_length_707657_cov_58_370032_678 or NODE_22_length_89610_cov_48_422786_12 or NODE_31_length_54277_cov_54_714349_23 or NODE_5_length_384116_cov_53_306929_380 or NODE_8_length_212006_cov_52_050300_162 | -
HACD1: 3-hydroxyacyl-CoA dehydrogenase (acetoacetyl-CoA) | Acetoacetyl-CoA + H+ + NADH <=> (S)-3-Hydroxybutanoyl-CoA + NAD+ | cytosol | 1.1.1.35 | NODE_1_length_707657_cov_58_370032_169 or NODE_3_length_455574_cov_64_963465_380 | -
ECOAH1: 3-hydroxyacyl-CoA dehydratase (3-hydroxybutanoyl-CoA) | (S)-3-Hydroxybutanoyl-CoA <=> Crotonoyl-CoA + H2O | cytosol | 4.2.1.150, 4.2.1.17, 4.2.1.55 | NODE_11_length_171757_cov_43_788754_12 or NODE_22_length_89610_cov_48_422786_11 or NODE_26_length_80000_cov_48_338644_41 or NODE_50_length_19191_cov_46_471506_4 | -
ACOAD1fr: Acyl-CoA dehydrogenase (butanoyl-CoA) | Crotonoyl-CoA + FADH2 => Butanoyl-CoA + FAD | cytosol | - | NODE_3_length_455574_cov_64_963465_336 | -
ACOAD1f: Acyl-CoA dehydrogenase (butanoyl-CoA) | Butanoyl-CoA + FAD => Crotonoyl-CoA + FADH2 | cytosol | 1.3.3.6, 1.3.8.1, 1.3.8.7, 1.3.99.-, 1.3.99.3 | NODE_17_length_120780_cov_63_441577_83 or NODE_19_length_117338_cov_49_633373_27 or NODE_3_length_455574_cov_64_963465_336 or NODE_3_length_455574_cov_64_963465_351 or NODE_50_length_19191_cov_46_471506_10 or NODE_5_length_384116_cov_53_306929_166 | -
HACD1i: 3-hydroxyacyl-CoA dehydrogenase (acetoacetyl-CoA) | (S)-3-Hydroxybutanoyl-CoA + NAD+ => Acetoacetyl-CoA + H+ + NADH | cytosol | 1.1.1.35 | NODE_3_length_455574_cov_64_963465_380 | -
ACACT8r: Acetyl-CoA acyltransferase (hexadecanoyl-CoA), (r) | 3-Oxooctadecanoyl-CoA + CoA <=> Acetyl-CoA + Palmitoyl-CoA (n-C16:0CoA) | cytosol | - | NODE_19_length_117338_cov_49_633373_29 or NODE_31_length_54277_cov_54_714349_23 | -
ACCOAC: Acetyl-CoA carboxylase | Acetyl-CoA + ATP + Bicarbonate => ADP + H+ + Malonyl CoA + Phosphate | cytosol | 6.4.1.2 | NODE_8_length_212006_cov_52_050300_167 or (NODE_22_length_89610_cov_48_422786_60 and NODE_6_length_326957_cov_53_616482_64) | -
MCOATA: Malonyl-CoA-ACP transacylase | Acyl carrier protein + Malonyl CoA <=> CoA + Malonyl-[acyl-carrier protein] | cytosol | 2.3.1.-, 2.3.1.0, 2.3.1.39, 2.3.1.85, 2.3.1.86 | NODE_16_length_133867_cov_46_403011_120 or NODE_1_length_707657_cov_58_370032_610 or NODE_22_length_89610_cov_48_422786_63 or NODE_22_length_89610_cov_48_422786_64 or NODE_2_length_509190_cov_56_511901_330 | -
ACOXT: Acetyl-CoA:oxalate CoA-transferase | Acetyl-CoA + Oxalate <=> Acetate + Oxalyl-CoA | cytosol | - | NODE_28_length_67205_cov_60_317393_9 | -
VCACT: Acetyl-CoA C-acyltransferase (3-oxovaleryl-CoA) | Acetyl-CoA + Propanoyl-CoA <=> 3-Ocopentanoyl-CoA + CoA | cytosol | - | NODE_19_length_117338_cov_49_633373_29 or NODE_31_length_54277_cov_54_714349_23 | -
HVCD: 3-hydroxyacyl-CoA dehydrogenase (3-hydroxyacyl-CoA dehydrogenase (3-oxovaleryl-CoA)) | 3-Ocopentanoyl-CoA + H+ + NADH <=> 3-Hydroxypentoyl-CoA + NAD+ | cytosol | - | NODE_3_length_455574_cov_64_963465_380 | -
VECOAH: 3-hydroxyacyl-CoA dehydratase (3-hydroxypentanoyl-CoA) | 3-Hydroxypentoyl-CoA <=> H2O + Pent-2-enoyl-CoA | cytosol | - | NODE_11_length_171757_cov_43_788754_12 or NODE_22_length_89610_cov_48_422786_11 or NODE_26_length_80000_cov_48_338644_41 or NODE_50_length_19191_cov_46_471506_4 | -
HACD8: 3-hydroxyacyl-CoA dehydrogenase (3-oxooctadecanoyl-CoA), peroxisomal | 3-Oxooctadecanoyl-CoA + H+ + NADH <=> (S)-3-Hydroxyoctadecanoyl-CoA + NAD+ | cytosol | 1.1.1.35 | - | -
HACD8i: 3-hydroxyacyl-CoA dehydrogenase (3-oxooctadecanoyl-CoA) | (S)-3-Hydroxyoctadecanoyl-CoA + NAD+ => 3-Oxooctadecanoyl-CoA + H+ + NADH | cytosol | 1.1.1.35 | NODE_22_length_89610_cov_48_422786_11 | -

Genes: NODE_19_length_117338_cov_49_633373_29, NODE_1_length_707657_cov_58_370032_678, NODE_22_length_89610_cov_48_422786_12, NODE_31_length_54277_cov_54_714349_23, NODE_5_length_384116_cov_53_306929_380, NODE_8_length_212006_cov_52_050300_162, NODE_8_length_212006_cov_52_050300_167, NODE_22_length_89610_cov_48_422786_60, NODE_6_length_326957_cov_53_616482_64, NODE_17_length_120780_cov_63_441577_83, NODE_19_length_117338_cov_49_633373_27, NODE_3_length_455574_cov_64_963465_336, NODE_3_length_455574_cov_64_963465_351, NODE_50_length_19191_cov_46_471506_10, NODE_5_length_384116_cov_53_306929_166, NODE_31_length_54277_cov_54_714349_20, NODE_28_length_67205_cov_60_317393_9, NODE_11_length_171757_cov_43_788754_12, NODE_22_length_89610_cov_48_422786_11, NODE_26_length_80000_cov_48_338644_41, NODE_50_length_19191_cov_46_471506_4, NODE_1_length_707657_cov_58_370032_169, NODE_3_length_455574_cov_64_963465_380, NODE_16_length_133867_cov_46_403011_120, NODE_1_length_707657_cov_58_370032_610, NODE_22_length_89610_cov_48_422786_63, NODE_22_length_89610_cov_48_422786_64, NODE_2_length_509190_cov_56_511901_330